SLITRK3
Organism: Ovis aries

Receptors in cell-cell communication lists:
1. PTPRD: listed by ConnectomeDB2025; inferred from the human pair; PMID 22286174, 23345436
2. PTPRS: listed by ConnectomeDB2025; inferred from the human pair; PMID 23345436